# Protein processing in endoplasmic reticulum - Haloplanus rubicundus CBA1112
KEGG pathway haq04141
Organism: Haloplanus rubicundus CBA1112 (Prokaryotes > Archaea > Methanobacteriota > Haloplanus)
The steps and any description are KEGG's general ones. This genome's genes are matched to them by orthology.
Class: Genetic Information Processing > Folding, sorting and degradation

Genes:
* DU484_09475: protein translocase SEC61 complex subunit gamma [K07342]
* DU484_07190: hypothetical protein [K07151; EC 2.4.99.18]
* DU484_08315: hypothetical protein [K07151; EC 2.4.99.18]
* DU484_14100: AAA family ATPase [K13525]
* DU484_15170: AAA family ATPase [K13525]
* DU484_06490: Hsp20/alpha crystallin family protein [K13993]
* DU484_08670: Hsp20/alpha crystallin family protein [K13993]
* DU484_17150: Hsp20/alpha crystallin family protein [K13993]
* DU484_17880: Hsp20/alpha crystallin family protein [K13993]
* DU484_18525: Hsp20/alpha crystallin family protein [K13993]
* DU484_09385: S1 RNA-binding domain-containing protein [K03237]
